# beta-Alanine metabolism - Argopecten irradians (bay scallop)
KEGG pathway airr00410
Organism: Argopecten irradians (bay scallop) (Eukaryotes > Animals > other Protostomes > Mollusks)
Projected from a reference pathway through KEGG orthologs, so not all of it need apply to this organism.
Class: Metabolism > Metabolism of other amino acids

Malonate semialdehyde pathway, propanoyl-CoA => acetyl-CoA (module M00013, partly present):
(1) Propanoyl-CoA <=> Propenoyl-CoA. Electron-transferring flavoprotein + Propanoyl-CoA <=> Reduced electron-transferring flavoprotein + Propenoyl-CoA (R04432, EC 1.3.8.1). Catalysed by butyryl-CoA dehydrogenase: 138332365. Alternatively: Propanoyl-CoA + Oxygen <=> Propenoyl-CoA + Hydrogen peroxide (R12356, EC 1.3.3.6). Catalysed by acyl-CoA oxidase: 138304629, 138308468, 138308670, 138308802, 138309439, 138309815, 138309823, 138309862, 138330541.
(2) Propenoyl-CoA <=> 3-Hydroxypropionyl-CoA. 3-Hydroxypropionyl-CoA <=> Propenoyl-CoA + H2O (R03045, EC 4.2.1.17). Catalysed by enoyl-CoA hydratase: 138323622; enoyl-CoA hydratase / 3-hydroxyacyl-CoA dehydrogenase / 3,2-trans-enoyl-CoA isomerase: 138314499.
(3) 3-Hydroxypropionyl-CoA <=> 3-Hydroxypropanoate. 3-Hydroxypropanoate + CoA <=> 3-Hydroxypropionyl-CoA + H2O (R03158, EC 3.1.2.4). Catalysed by 3-hydroxyisobutyryl-CoA hydrolase: 138320591.
(4) 3-Hydroxypropanoate <=> 3-Oxopropanoate. Reaction R01608. No gene is listed for this step.
(5) 3-Oxopropanoate => Acetyl-CoA. 3-Oxopropanoate + CoA + NAD+ <=> Acetyl-CoA + CO2 + NADH + H+ (R00705, EC 1.2.1.18, 1.2.1.27). Catalysed by malonate-semialdehyde dehydrogenase (acetylating) / methylmalonate-semialdehyde dehydrogenase: 138318236. Alternatively: 3-Oxopropanoate + CoA + NADP+ <=> Acetyl-CoA + CO2 + NADPH + H+ (R00706, EC 1.2.1.18). Catalysed by malonate-semialdehyde dehydrogenase (acetylating) / methylmalonate-semialdehyde dehydrogenase: 138318236.

Further reactions:
beta-Alanine <=> 3-Oxopropanoate. beta-Alanine + 2-Oxoglutarate <=> 3-Oxopropanoate + L-Glutamate (R00908, EC 2.6.1.19). Catalysed by 4-aminobutyrate aminotransferase / (S)-3-amino-2-methylpropionate transaminase: 138323742, 138323743.
beta-Alanine <=> beta-Alanyl-L-lysine. ATP + L-Lysine + beta-Alanine <=> ADP + Orthophosphate + beta-Alanyl-L-lysine (R00910, EC 6.3.2.11). Catalysed by carnosine synthase: 138305665, 138307594, 138310370, 138311073, 138314163, 138314177, 138322211.
beta-Alanine => beta-Alanyl-L-arginine. ATP + L-Arginine + beta-Alanine <=> ADP + Orthophosphate + beta-Alanyl-L-arginine (R00912, EC 6.3.2.11). Catalysed by carnosine synthase: 138305665, 138307594, 138310370, 138311073, 138314163, 138314177, 138322211.
beta-Alanine => Carnosine. ATP + L-Histidine + beta-Alanine <=> ADP + Orthophosphate + Carnosine (R01164, EC 6.3.2.11). Catalysed by carnosine synthase: 138305665, 138307594, 138310370, 138311073, 138314163, 138314177, 138322211.
Carnosine => beta-Alanine + L-Histidine. Carnosine + H2O <=> beta-Alanine + L-Histidine (R01166, EC 3.4.13.18). Catalysed by cytosolic nonspecific dipeptidase: 138329503.
beta-Alanine => beta-Alanyl-N(pi)-methyl-L-histidine. ATP + N(pi)-Methyl-L-histidine + beta-Alanine <=> ADP + Orthophosphate + beta-Alanyl-N(pi)-methyl-L-histidine (R03286, EC 6.3.2.11). Catalysed by carnosine synthase: 138305665, 138307594, 138310370, 138311073, 138314163, 138314177, 138322211.
L-Aspartate => beta-Alanine. L-Aspartate <=> beta-Alanine + CO2 (R00489, EC 4.1.1.11, 4.1.1.15). Catalysed by glutamate decarboxylase: 138321281; sulfinoalanine decarboxylase / aspartate 1-decarboxylase: 138318250, 138321102, 138321661.
Malonyl-CoA => Acetyl-CoA. Malonyl-CoA <=> Acetyl-CoA + CO2 (R00233, EC 4.1.1.9). Catalysed by malonyl-CoA decarboxylase: 138325691.
5,6-Dihydrouracil <=> Uracil. 5,6-Dihydrouracil + NADP+ <=> Uracil + NADPH + H+ (R00978, EC 1.3.1.2). Catalysed by dihydropyrimidine dehydrogenase (NADP+): 138325607.
5,6-Dihydrouracil <=> 3-Ureidopropionate. 5,6-Dihydrouracil + H2O <=> 3-Ureidopropionate (R02269, EC 3.5.2.2). Catalysed by dihydropyrimidinase: 138329134.
Spermine => Spermidine + 3-Aminopropanal. Spermine + Oxygen + H2O <=> Spermidine + 3-Aminopropanal + Hydrogen peroxide (R09076, EC 1.5.3.16, 1.5.3.17). Catalysed by spermine oxidase: 138323917, 138327496, 138335588; polyamine oxidase: 138308801, 138311288, 138311290, 138311295, 138311327, 138313517.
3-Aminopropanal => beta-Alanine. 3-Aminopropanal + NAD+ + H2O <=> beta-Alanine + NADH + H+ (R00904, EC 1.2.1.3). Catalysed by aldehyde dehydrogenase (NAD+): 138329596, 138333342, 138333717, 138333905, 138336197; aldehyde dehydrogenase family 9 member A1: 138314650; aldehyde dehydrogenase family 7 member A1: 138333733.
4-Aminobutyraldehyde => 4-Aminobutanoate. 4-Aminobutyraldehyde + NAD+ + H2O <=> 4-Aminobutanoate + NADH + H+ (R02549, EC 1.2.1.3). Catalysed by aldehyde dehydrogenase (NAD+): 138329596, 138333342, 138333717, 138333905, 138336197; aldehyde dehydrogenase family 9 member A1: 138314650; aldehyde dehydrogenase family 7 member A1: 138333733.
1,3-Diaminopropane => 3-Aminopropanal. 1,3-Diaminopropane + Oxygen + H2O <=> 3-Aminopropanal + Ammonia + Hydrogen peroxide (R03139, EC 1.4.3.21). Catalysed by primary-amine oxidase: 138324362.
Spermidine => 3-Aminopropanal. Spermidine + Oxygen + H2O <=> Putrescine + 3-Aminopropanal + Hydrogen peroxide (R09077, EC 1.5.3.17). Catalysed by polyamine oxidase: 138308801, 138311288, 138311290, 138311295, 138311327, 138313517.
